UDP-N-acetyl-alpha-D-glucosamine biosynthesis in Arthrobacter globiformis NBRC 12137

Class: Nucleotide-sugar biosynthesis. Proteins placed by automatic annotation (unreviewed entries).

Sub-pathway: UDP-N-acetyl-alpha-D-glucosamine from N-acetyl-alpha-D-glucosamine 1-phosphate
Step 1 of 1: UDP-N-acetylglucosamine diphosphorylase (EC 2.7.7.23); glucosamine-1-phosphate N-acetyltransferase (EC 2.3.1.157). Genes: glmU (ARGLB_043_00120, H0QLB5)
  N-acetyl-alpha-D-glucosamine 1-phosphate + UTP + H(+) = UDP-N-acetyl-alpha-D-glucosamine + diphosphate [RHEA:13509]
  alpha-D-glucosamine 1-phosphate + acetyl-CoA = N-acetyl-alpha-D-glucosamine 1-phosphate + CoA + H(+) [RHEA:13725]
